UDP-N-acetyl-alpha-D-glucosamine biosynthesis in Deinococcus hopiensis KR-140

Class: Nucleotide-sugar biosynthesis. Proteins placed by automatic annotation (unreviewed entries).

Sub-pathway: UDP-N-acetyl-alpha-D-glucosamine from N-acetyl-alpha-D-glucosamine 1-phosphate
Step 1 of 1: UDP-N-acetylglucosamine diphosphorylase (EC 2.7.7.23); glucosamine-1-phosphate N-acetyltransferase (EC 2.3.1.157). Genes: glmU (SAMN00790413_00573, A0A1W1V9F1)
  N-acetyl-alpha-D-glucosamine 1-phosphate + UTP + H(+) = UDP-N-acetyl-alpha-D-glucosamine + diphosphate [RHEA:13509]
  alpha-D-glucosamine 1-phosphate + acetyl-CoA = N-acetyl-alpha-D-glucosamine 1-phosphate + CoA + H(+) [RHEA:13725]
